DTTP biosynthesis in Salinicoccus kekensis

Class: Pyrimidine metabolism. Proteins placed by automatic annotation (unreviewed entries).

Member: thymidylate synthase (EC 2.1.1.45). Genes: thyA (SAMN05878391_0606, A0A285UF46)
  dUMP + (6R)-5,10-methylene-5,6,7,8-tetrahydrofolate = 7,8-dihydrofolate + dTMP [RHEA:12104]
